Protein homeostasis > ubiquitin-proteasome system > ubiquitin-fold protein conjugation > ubiquitin conjugation (ubiquitylation) > ubiquitin-ligase E3 activities > U-Box E3 ligase activities > bifunctional co-chaperone and E3 ubiquitin ligase (CHIP)
Allium sativum, MapMan bin assignment (PLAZA 5.0)

Identifier: 19.2.2.1.4.2.3
Parent bin: Protein homeostasis > ubiquitin-proteasome system > ubiquitin-fold protein conjugation > ubiquitin conjugation (ubiquitylation) > ubiquitin-ligase E3 activities > U-Box E3 ligase activities

Genes assigned to this bin (1):
- Asa5G04667
